Murein Biosynthesis in Microbacterium mangrovi MUSC 115
Subsystem of EMBL GEMs Microbacterium mangrovi MUSC 115, a genome-scale metabolic model of Microbacterium mangrovi MUSC 115. It holds 5 reactions and 3 genes.
The model file names no subsystems; reactions are grouped by the subsystem or pathway that their identifiers have in BiGG, VMH, KEGG or MetaCyc, so a group may be only a fragment of its pathway.

- 2 Undecaprenyl-diphospho-N-acetylmuramoyl-(N-acetylglucosamine)-L-ala-D-glu-meso-2,6-diaminopimeloyl-D-ala-D-ala [cytosol] → 2 H+ [cytosol] + 2 Undecaprenyl diphosphate [cytosol] + Two linked disacharide pentapeptide murein units (uncrosslinked, middle of chain) [periplasm]. Murein polymerizing transglycosylase, encoded by WP_039400580.1 or WP_039400760.1 or (WP_039400760.1 and WP_039403589.1).
- H2O + Two linked disacharide pentapeptide murein units (uncrosslinked, middle of chain) → D-Alanine + Two linked disacharide pentapeptide and tetrapeptide murein units (uncrosslinked, middle of chain) in the periplasm. Murein D,D-carboxypeptidase (murein5p5p) (periplasm) (EC 3.4.16.4), no gene assigned.
- H2O + Two linked disacharide pentapeptide and tetrapeptide murein units (uncrosslinked, middle of chain) → D-Alanine + Two linked disacharide tetrapeptide murein units (uncrosslinked, middle of chain) in the periplasm. Murein D,D-carboxypeptidase (murein5p4p) (periplasm) (EC 3.4.16.4), no gene assigned.
- H2O + Two linked disacharide tetrapeptide murein units (uncrosslinked, middle of chain) → D-Alanine + Two linked disacharide tetrapeptide and tripeptide murein units (uncrosslinked, middle of chain) in the periplasm. Murein L,D-carboxypeptidase (murein4p4p) (periplasm) (EC 3.4.17.13), no gene assigned.
- H2O + Two linked disacharide tetrapeptide and tripeptide murein units (uncrosslinked, middle of chain) → D-Alanine + Two linked disacharide tripeptide murein units (uncrosslinked, middle of chain) in the periplasm. Murein L,D-carboxypeptidase (murein4p3p) (periplasm) (EC 3.4.17.13), no gene assigned.